Organism: Halapricum salinum. Proteins placed by automatic annotation (unreviewed entries).

Sub-pathway: UMP from uracil
Step 1 of 1: uracil phosphoribosyltransferase (EC 2.4.2.9). Genes: upp (DV733_07375, A0A4D6HCY0)
  UMP + diphosphate = 5-phospho-alpha-D-ribose 1-diphosphate + uracil [RHEA:13017]

Pathway: UMP biosynthesis via salvage pathway (pyrimidine metabolism) in Halapricum salinum.
